A KEGG organism pathway
Organism: Leptospira santarosai (Prokaryotes > Bacteria > Spirochaetota > Leptospira)
Projected from a reference pathway through KEGG orthologs, so not all of it need apply to this organism.

## Reactions
  trans-Cinnamate => cis-3-(3-Carboxyethenyl)-3,5-cyclohexadiene-1,2-diol. trans-Cinnamate + Oxygen + NADH + H+ <=> cis-3-(3-Carboxyethenyl)-3,5-cyclohexadiene-1,2-diol + NAD+ (R06783, EC 1.14.12.19). Catalysed by 3-phenylpropionate/trans-cinnamate dioxygenase ferredoxin component: LSS_15531.
  2-(1,2-Epoxy-1,2-dihydrophenyl)acetyl-CoA <=> 2-Oxepin-2(3H)-ylideneacetyl-CoA (R09837, EC 5.3.3.18). Catalysed by 2-(1,2-epoxy-1,2-dihydrophenyl)acetyl-CoA isomerase: LSS_01267.
  3-Oxo-5,6-dehydrosuberyl-CoA => 5-Carboxy-2-pentenoyl-CoA. 3-Oxo-5,6-dehydrosuberyl-CoA + CoA <=> 5-Carboxy-2-pentenoyl-CoA + Acetyl-CoA (R09839, EC 2.3.1.223). Catalysed by 2-(1,2-epoxy-1,2-dihydrophenyl)acetyl-CoA isomerase: LSS_01267.
  Phenylpropanoate => cis-3-(Carboxy-ethyl)-3,5-cyclo-hexadiene-1,2-diol. Phenylpropanoate + Oxygen + NADH + H+ <=> cis-3-(Carboxy-ethyl)-3,5-cyclo-hexadiene-1,2-diol + NAD+ (R06782, EC 1.14.12.19). Catalysed by 3-phenylpropionate/trans-cinnamate dioxygenase ferredoxin component: LSS_15531.
  Phenylpyruvate <=> L-Phenylalanine. L-Phenylalanine + 2-Oxoglutarate <=> Phenylpyruvate + L-Glutamate (R00694, EC 2.6.1.1, 2.6.1.9). Catalysed by aspartate aminotransferase: LSS_09439; histidinol-phosphate aminotransferase: LSS_16261.
  2-Phenylacetamide => Phenylacetic acid. 2-Phenylacetamide + H2O <=> Phenylacetic acid + Ammonia (R02540, EC 3.5.1.4). Catalysed by amidase: LSS_17400.

The pathway described above: Phenylalanine metabolism - Leptospira santarosai
KEGG pathway lst00360
Class: Metabolism > Amino acid metabolism
